Pathway: Cornified envelope formation - Christiangramia forsetii
KEGG pathway gfo04382
Organism: Christiangramia forsetii (Prokaryotes > Bacteria > Bacteroidota > Christiangramia)
Derived from the reference map by orthology, which does not show that the pathway is active here.
Class: Organismal Systems > Development and regeneration

[Genes]
GFO_2259: short-chain dehydrogenase/reductase family protein [K04708; EC 1.1.1.102]
hutH (GFO_1500): histidine ammonia-lyase-1 [K01745; EC 4.3.1.3]
hutH (GFO_1668): histidine ammonia-lyase-2 [K01745; EC 4.3.1.3]
